Organism: Riptortus pedestris. Proteins placed by automatic annotation (unreviewed entries).

Member: aldose 1-epimerase (EC 5.1.3.3). Genes: R4WEI3
  alpha-D-glucose = beta-D-glucose [RHEA:10264]
  alpha-D-galactose = beta-D-galactose [RHEA:28675]

Pathway: galactose metabolism (carbohydrate metabolism) in Riptortus pedestris.
